Organism: Spirosoma montaniterrae. Proteins placed by automatic annotation (unreviewed entries).

Member: glycerol-3-phosphate dehydrogenase [NAD(P)(+)] (EC 1.1.1.94); glycerol-3-phosphate dehydrogenase (NAD(+)) (EC 1.1.1.8). Genes: gpsA (AWR27_13930, A0A1P9WY82)
  sn-glycerol 3-phosphate + NAD(+) = dihydroxyacetone phosphate + NADH + H(+) [RHEA:11092]
  sn-glycerol 3-phosphate + NADP(+) = dihydroxyacetone phosphate + NADPH + H(+) [RHEA:11096]

Pathway: glycerophospholipid metabolism (membrane lipid metabolism) in Spirosoma montaniterrae.
